long-chain fatty acid activation

Organism: Cicer arietinum ICC4958
Source: Carietinum_icc4958Cyc enzyme list, placed on PMN pathways by enzyme name (computationally predicted pathway/genome database)

Identifier: PWY-5143
Synonyms: long-chain acyl-CoA synthetase pathway
Pathway class: Metabolite Activation; Fatty Acid and Lipid Biosynthesis
Evidence in the reference record: experimental

Summary (from the reference record of this pathway):
Acyl-CoA synthetases (ACS) are important in intracellular movements of fatty acids. Intracellular membranes are generally barriers of acyl-CoAs, thus fatty acid transport involves the generation of free fatty acids and subsequent activation to acyl-CoAs after crossing the membrane. Acyl-CoAs are substrates for the biosynthesis of seed storage lipids, membrane lipids, wax, cutin and suberin. In plant cells, ACS activity has been detected in plastids, oil bodies, peroxisomes, mitochondria, and the ER. The Arabidopsis genome has nine functional genes encoding acyl-CoA synthetase[PMID 12177484]. Genetic and biochemical evidence have sorted physiological roles for some of them. The plastidial LACS9 contributes to the activation of de novo synthesized fatty acids during their exporting from the chloroplast[PMID 12177483]. LACS6 and LACS7 are peroxisome-localized and are involved in fatty acids beta-oxidation (fatty acid β-oxidation II (peroxisome)) in the peroxisome[PMID 12366803]. LACS2 is required for cutin biosynthesis (cutin biosynthesis). LACS2 was shown to activate the cutin monomer 16-hydroxypalmitate[PMID 14973169]. The resulted 16-hydroxypalmitoyl-CoA is a substrate for the second hydroxylation to yield another cutin monomer 10,16-dihydroxypalmitate.

Reactions in order:
1. a long-chain fatty acid + coenzyme A + ATP => a long-chain fatty acyl-CoA + diphosphate + AMP (EC 6.2.1.3; RXN-7904)
   enzyme: Very long-chain acyl-CoA synthetase, encoded by Ca_13096, Ca_13656, Ca_19877, Ca_13853, Ca_07152, Ca_26385, Ca_15598, Ca_27376, Ca_09811, Ca_09914, Ca_29298, Ca_10534, Ca_17767, Ca_17890, Ca_10800, Ca_22509

Genes (16): Ca_13096, Ca_13656, Ca_19877, Ca_13853, Ca_07152, Ca_26385, Ca_15598, Ca_27376, Ca_09811, Ca_09914, Ca_29298, Ca_10534, Ca_17767, Ca_17890, Ca_10800, Ca_22509
